XMP biosynthesis via de novo pathway in Huiozyma naganishii CBS 8797

Class: Purine metabolism. Proteins placed by automatic annotation (unreviewed entries).

Sub-pathway: XMP from IMP
Step 1 of 1: IMP dehydrogenase (EC 1.1.1.205). Genes: KNAG0E03890 (KNAG_0E03890, J7RM74)
  IMP + NAD(+) + H2O = XMP + NADH + H(+) [RHEA:11708]
